# Carbohydrate metabolism > sucrose metabolism > translocation

Organism: Lupinus albus
Source: MapMan bin assignment (PLAZA 5.0)

Carbohydrate metabolism > sucrose metabolism > translocation > sucrose transporter (1):
Lalb_Chr16g0392631

Identifier: 3.1.3
Parent bin: Carbohydrate metabolism > sucrose metabolism
Child terms with annotated genes: Carbohydrate metabolism > sucrose metabolism > translocation > sucrose transporter (1)
